Organism: Pseudaminobacter soli (ex Li et al. 2025). Proteins placed by automatic annotation (unreviewed entries).

Sub-pathway: pyridoxal 5'-phosphate from pyridoxine 5'-phosphate
Step 1 of 1: pyridoxal 5'-phosphate synthase (EC 1.4.3.5). Genes: pdxH (C7I85_10410, A0A2P7SG63)
  pyridoxine 5'-phosphate + O2 = pyridoxal 5'-phosphate + H2O2 [RHEA:15149]
  pyridoxamine 5'-phosphate + O2 + H2O = pyridoxal 5'-phosphate + H2O2 + NH4(+) [RHEA:15817]

Pathway: pyridoxal 5'-phosphate salvage (cofactor metabolism) in Pseudaminobacter soli (ex Li et al. 2025).
